Organism: Larkinella arboricola. Proteins placed by automatic annotation (unreviewed entries).

Sub-pathway: CoA from (R)-pantothenate
Step 1 of 5: pantothenate kinase (EC 2.7.1.33). Genes: coaX (LX87_01501, A0A327X0C4), coaX (LX87_00193, A0A327X5Y3)
  (R)-pantothenate + ATP = (R)-4'-phosphopantothenate + ADP + H(+) [RHEA:16373]
Step 3 of 5: phosphopantothenoylcysteine decarboxylase (EC 4.1.1.36); phosphopantothenate--cysteine ligase (CTP) (EC 6.3.2.5). Genes: coaBC (LX87_01510, A0A327X2L5)
  N-[(R)-4-phosphopantothenoyl]-L-cysteine + H(+) = (R)-4'-phosphopantetheine + CO2 [RHEA:16793]
  (R)-4'-phosphopantothenate + L-cysteine + CTP = N-[(R)-4-phosphopantothenoyl]-L-cysteine + CMP + diphosphate + H(+) [RHEA:19397]
Step 4 of 5: pantetheine-phosphate adenylyltransferase (EC 2.7.7.3). Genes: coaD (LX87_04894, A0A327WNJ5)
  (R)-4'-phosphopantetheine + ATP + H(+) = 3'-dephospho-CoA + diphosphate [RHEA:19801]
Step 5 of 5: dephospho-CoA kinase (EC 2.7.1.24). Genes: coaE (LX87_03312, A0A327WVU8)
  3'-dephospho-CoA + ATP = ADP + CoA + H(+) [RHEA:18245]

Pathway: coenzyme A biosynthesis (cofactor biosynthesis) in Larkinella arboricola.
